diphthamide biosynthesis II (eukaryotes)

Organism: Setaria italica
Source: SetariaCyc table of 20230103 (computationally predicted pathway/genome database)

Steps:
1. S-adenosyl-L-methionine + an L-histidine-[translation elongation factor 2] => a 2-[(3S)-3-amino-3-carboxypropyl]-L-histidine-[translation elongation factor 2] + S-methyl-5'-thioadenosine + H+ (EC 2.5.1.108; RXN-11371)
   enzyme: 2-(3-amino-3-carboxypropyl)histidine synthase, encoded by Seita.1G364100, Seita.6G237100, Seita.4G188400
2. 4 S-adenosyl-L-methionine + a 2-[(3S)-3-amino-3-carboxypropyl]-L-histidine-[translation elongation factor 2] => a diphthine methyl ester-[translation elongation factor 2] + 4 S-adenosyl-L-homocysteine + 3 H+ (EC 2.1.1.314; RXN-15775)
   enzyme: diphthine synthase, encoded by Seita.9G400800, Seita.1G146000, Seita.6G174200, Seita.6G112400
3. a diphthine methyl ester-[translation elongation factor 2] + H2O => a diphthine-[translation elongation factor 2] + methanol + H+ (EC 3.1.1.97; RXN-15776)
   enzyme: methylated diphthine methylhydrolase, encoded by Seita.7G160800
4. a diphthine-[translation elongation factor 2] + ammonium + ATP => H+ + a diphthamide-[translation elongation factor 2] + AMP + diphosphate (EC 6.3.1.14; DIPHTINE--AMMONIA-LIGASE-RXN)
   enzyme: diphthine—ammonia ligase, encoded by Seita.1G359800

Genes (9): Seita.1G364100, Seita.6G237100, Seita.4G188400, Seita.9G400800, Seita.1G146000, Seita.6G174200, Seita.6G112400, Seita.7G160800, Seita.1G359800

Identifier: PWY-7546
Pathway class: Diphthamide Biosynthesis
Evidence in the reference record: computational
